Organism: Solanum lycopersicum

Receptors in cell-cell communication lists:
K4B2K2: listed by PlantPhoneDB; from orthologs
K4B2K3: listed by PlantPhoneDB; from orthologs
K4B2K4: listed by PlantPhoneDB; from orthologs

Ligand: K4B7V1